# Photosynthesis > calvin cycle > ribulose-1,5-bisphosphat carboxylase/oxygenase (RuBisCo) activity > RuBisCo heterodimer > small subunit

Organism: Brassica rapa
Source: MapMan bin assignment (PLAZA 5.0)

Genes assigned to this bin (7):
- BraA02t06452Z
- BraA02t06453Z
- BraA04t16794Z
- BraA04t16795Z
- BraA04t16802Z
- BraA04t17177Z
- BraA07t29669Z

Identifier: 1.2.1.1.2
Parent bin: Photosynthesis > calvin cycle > ribulose-1,5-bisphosphat carboxylase/oxygenase (RuBisCo) activity > RuBisCo heterodimer
